A KEGG organism pathway
Organism: Bos taurus (cow) (Eukaryotes > Animals > Mammals > Artiodactyla)
Projected from a reference pathway through KEGG orthologs, so not all of it need apply to this organism.

Reaction sequence 1
1. sn-Glycerol 3-phosphate => 1-Acyl-sn-glycerol 3-phosphate. sn-Glycerol 3-phosphate + Acyl-CoA <=> 1-Acyl-sn-glycerol 3-phosphate + CoA (R00851, EC 2.3.1.15). Catalysed by glycerol-3-phosphate O-acyltransferase 1/2: GPAM (497202), GPAT2 (526739); glycerol-3-phosphate O-acyltransferase 3/4: GPAT4 (511614), GPAT3 (519739).
2. 1-Acyl-sn-glycerol 3-phosphate => Phosphatidate. Phosphatidate + CoA <=> 1-Acyl-sn-glycerol 3-phosphate + Acyl-CoA (R02241, EC 2.3.1.51). Catalysed by lysophosphatidate acyltransferase: AGPAT1 (282137), AGPAT2 (512112); lysocardiolipin and lysophospholipid acyltransferase: LCLAT1 (520912); lysophospholipid acyltransferase 1/2: MBOAT1 (541284), MBOAT2 (785489); lysophosphatidic acid acyltransferase / lysophosphatidylinositol acyltransferase: AGPAT3 (506607), AGPAT4 (507456); lysophosphatidiate acyltransferase: AGPAT5 (530414).
3. Phosphatidate => 1,2-Diacyl-sn-glycerol. Phosphatidate + H2O <=> 1,2-Diacyl-sn-glycerol + Orthophosphate (R02239, EC 3.1.3.4). Catalysed by phospholipid phosphatase: 101905992, PLPP2 (504545), PLPP1 (617172), PLPP3 (617707); phosphatidate phosphatase LPIN: LPIN2 (514448), LPIN3 (521637), LPIN1 (537224); diacylglycerol diphosphate phosphatase / phosphatidate phosphatase: PLPP4 (529067), PLPP5 (616337).
4. 1,2-Diacyl-sn-glycerol => Triacylglycerol. Triacylglycerol + CoA <=> 1,2-Diacyl-sn-glycerol + Acyl-CoA (R02251, EC 2.3.1.20). Catalysed by diacylglycerol O-acyltransferase 1: DGAT1 (282609); diacylglycerol O-acyltransferase 2: DGAT2 (404129); 2-acylglycerol O-acyltransferase 3: 618076.

Reaction sequence 2
1. Triacylglycerol => 1,2-Diacyl-sn-glycerol. Triacylglycerol + H2O <=> 1,2-Diacyl-sn-glycerol + Fatty acid (R02250, EC 3.1.1.3). Catalysed by bile salt-stimulated lipase: CEL (280748); patatin-like phospholipase domain-containing protein 3: 100297709, PNPLA3 (786474); pancreatic triacylglycerol lipase: PNLIP (515764); pancreatic lipase-related protein 1: PNLIPRP1 (616241); pancreatic lipase-related protein 2: PNLIPRP2 (510772); pancreatic lipase-related protein 3: PNLIPRP3 (531271); gastric triacylglycerol lipase: LIPF (281283); patatin-like phospholipase domain-containing protein 2: PNPLA2 (508493); hepatic triacylglycerol lipase: LIPC (535192); endothelial lipase: LIPG (509808).
2. 1,2-Diacyl-sn-glycerol => 1-Acylglycerol. 1,2-Diacyl-sn-glycerol + H2O <=> 1-Acylglycerol + Fatty acid (R02687, EC 3.1.1.3). Catalysed by bile salt-stimulated lipase: CEL; patatin-like phospholipase domain-containing protein 3: 100297709, PNPLA3; pancreatic triacylglycerol lipase: PNLIP; pancreatic lipase-related protein 1: PNLIPRP1; pancreatic lipase-related protein 2: PNLIPRP2; pancreatic lipase-related protein 3: PNLIPRP3; gastric triacylglycerol lipase: LIPF; patatin-like phospholipase domain-containing protein 2: PNPLA2; hepatic triacylglycerol lipase: LIPC; endothelial lipase: LIPG.
3. 1-Acylglycerol => Glycerol. 1-Acylglycerol + H2O <=> Glycerol + Fatty acid (R01351, EC 3.1.1.23). Catalysed by acylglycerol lipase: MGLL (505290); abhydrolase domain-containing protein 16A: ABHD16A (513252).

Further reactions
  Glycerol => sn-Glycerol 3-phosphate. ATP + Glycerol <=> ADP + sn-Glycerol 3-phosphate (R00847, EC 2.7.1.30). Catalysed by glycerol kinase: GK (505987), 538702, GK2 (540143).
  1-Acylglycerol => 1-Acyl-sn-glycerol 3-phosphate. ATP + 1-Acylglycerol <=> ADP + 1-Acyl-sn-glycerol 3-phosphate (R02757, EC 2.7.1.94). Catalysed by acylglycerol kinase: AGK (514693).
  1-Acylglycerol => 1,2-Diacyl-sn-glycerol. Acyl-CoA + 1-Acylglycerol <=> CoA + 1,2-Diacyl-sn-glycerol (R03755, EC 2.3.1.22). Catalysed by 2-acylglycerol O-acyltransferase 3: 618076; 2-acylglycerol O-acyltransferase 2: MOGAT2 (407226), MOGAT2 (614494), 785379; 2-acylglycerol O-acyltransferase 1: MOGAT1 (407225); DGAT1/2-independent enzyme synthesizing storage lipids: TMEM68 (534013).
  1,2-Diacyl-sn-glycerol => Phosphatidate. ATP + 1,2-Diacyl-sn-glycerol <=> ADP + Phosphatidate (R02240, EC 2.7.1.107). Catalysed by diacylglycerol kinase (ATP): DGKK (107132066), DGKA (506348), DGKZ (511887), DGKD (513389), DGKQ (518371), DGKG (518523), DGKI (530095), DGKB (537171), DGKH (537533), DGKE (538147).
  Digalactosyl-diacylglycerol => 1,2-Diacyl-3-beta-D-galactosyl-sn-glycerol. Digalactosyl-diacylglycerol + H2O <=> 1,2-Diacyl-3-beta-D-galactosyl-sn-glycerol + D-Galactose (R04470, EC 3.2.1.22). Catalysed by alpha-galactosidase: GLA (532742).
  Triacylglycerol => Fatty acid + 1,2-Diacyl-sn-glycerol. Glycerol + Fatty acid <=> Triacylglycerol (R01350, EC 3.1.1.34). Catalysed by lipoprotein lipase: LPL (280843).
  1-Acylglycerol => 1,2-Diacyl-sn-glycerol. 2,3-Dehydroacyl-CoA + 1-Acylglycerol <=> CoA + 1,2-Diacyl-sn-glycerol (R03756, EC 2.3.1.22). Catalysed by 2-acylglycerol O-acyltransferase 3: 618076; 2-acylglycerol O-acyltransferase 2: MOGAT2, 785379; 2-acylglycerol O-acyltransferase 1: MOGAT1; DGAT1/2-independent enzyme synthesizing storage lipids: TMEM68.
  Glycerone => Glycerone phosphate. ATP + Glycerone <=> ADP + Glycerone phosphate (R01011, EC 2.7.1.29). Catalysed by triose/dihydroxyacetone kinase / FAD-AMP lyase (cyclizing): TKFC (512373).
  Glycerol <=> D-Glyceraldehyde. Glycerol + NAD+ <=> D-Glyceraldehyde + NADH + H+ (R01036, EC 1.1.1.21). Catalysed by aldehyde reductase: AKR1B1 (317748), AKR1B10 (525193), 616199.
  D-Glyceraldehyde <=> D-Glycerate. D-Glyceraldehyde + NAD+ + H2O <=> D-Glycerate + NADH + H+ (R01752, EC 1.2.1.3). Catalysed by aldehyde dehydrogenase (NAD+): ALDH1B1 (281618), ALDH2 (508629), ALDH3A2 (513967); aldehyde dehydrogenase family 9 member A1: ALDH9A1 (537539); aldehyde dehydrogenase family 7 member A1: ALDH7A1 (507477).
  D-Glycerate => 2-Phospho-D-glycerate. D-Glycerate + ATP <=> 2-Phospho-D-glycerate + ADP (R08572, EC 2.7.1.165). Catalysed by glycerate 2-kinase: GLYCTK (507949).
  Glycerol <=> D-Glyceraldehyde. Glycerol + NADP+ <=> D-Glyceraldehyde + NADPH + H+ (R01041, EC 1.1.1.2, 1.1.1.21). Catalysed by alcohol dehydrogenase (NADP+): AKR1A1 (618607); aldehyde reductase: AKR1B1, AKR1B10, 616199.

Compounds on the reference map, across all species
UDP-glucose; Acyl-CoA; sn-Glycerol 3-phosphate; D-Glucose 1-phosphate; Glycerone phosphate; Glycerol; Fatty acid; Acyl-[acyl-carrier protein]; Glycerone; 3-Phospho-D-glycerate; D-Glycerate; Phosphatidate; Triacylglycerol; D-Glyceraldehyde; 2-Phospho-D-glycerate; 1,2-Diacyl-sn-glycerol; 1-Acyl-sn-glycerol 3-phosphate; 3-Hydroxypropanal; 1-Acylglycerol; Acyl phosphate; Propane-1,3-diol; 1,2-Diacyl-3-beta-D-galactosyl-sn-glycerol; 3-D-Glucosyl-1,2-diacylglycerol; 2-Acyl-3-O-(beta-D-galactosyl)-sn-glycerol; 1,2-Diacyl-3-[3-(alpha-D-N-acetylneuraminyl)-beta-D-galactosyl]-sn-glycerol; 3-beta-D-Galactosyl-sn-glycerol; Digalactosyl-diacylglycerol; Acyl1-monogalactosyl-diacylglycerol; Diglucosyldiacylglycerol; Glycerophosphoglycoglycerolipid; Lipoteichoic acid; 1,2-Diacyl-3-alpha-D-glucosyl-sn-glycerol; alpha-Kojibiosyldiacylglycerol; UDP-6-sulfoquinovose; Sulfoquinovosyldiacylglycerol; Glycerophosphoglycoglycerolipid; Lipoteichoic acid; 1,2-Diacyl-3-O-[beta-D-galactosyl-(1->6)-beta-D-galactosyl]-sn-glycerol

The pathway described above: Glycerolipid metabolism - Bos taurus (cow)
KEGG pathway bta00561
Class: Metabolism > Lipid metabolism

Modules complete in this genome
  Acylglycerol degradation (M00098)
  Triacylglycerol biosynthesis (M00089)

Related pathways
  Glycolysis / Gluconeogenesis; Fatty acid degradation; Glycerophospholipid metabolism

References
  Norbeck J et al. Purification and characterization of two isoenzymes of DL-glycerol-3-phosphatase from Saccharomyces cerevisiae. Identification of the corresponding GPP1 and GPP2 genes and evidence for osmotic regulation of Gpp2p expression by the osmosensing mitogen-activated protein kinase signal transduction pathway. J Biol Chem 271:13875-81 (1996) PMID:8662716
  Karlsson OP et al. Lipid dependence and basic kinetics of the purified 1,2-diacylglycerol 3-glucosyltransferase from membranes of Acholeplasma laidlawii. J Biol Chem 272:929-36 (1997) PMID:8995384
  Berg S et al. Sequence properties of the 1,2-diacylglycerol 3-glucosyltransferase from Acholeplasma laidlawii membranes. Recognition of a large group of lipid glycosyltransferases in eubacteria and archaea. J Biol Chem 276:22056-63 (2001) doi:10.1074/jbc.M102576200
